A KEGG organism pathway
Organism: Halalkalibacter krulwichiae (Prokaryotes > Bacteria > Bacilli > Halalkalibacter)
Projected from a reference pathway through KEGG orthologs, so not all of it need apply to this organism.

Reactions:
- Succinate + Quinone => Fumarate + Hydroquinone. Quinone + Succinate <=> Hydroquinone + Fumarate (R02164, EC 1.3.5.1). Catalysed by succinate dehydrogenase flavoprotein subunit: frdA (BkAM31D_18380); succinate dehydrogenase iron-sulfur subunit: frdB (BkAM31D_18375); succinate dehydrogenase cytochrome b subunit: sdhC (BkAM31D_18385).

Other genes on the map:
- BkAM31D_19825: NADH dehydrogenase-like protein [K03885; EC 1.6.5.9]
- ndh (BkAM31D_19870): NADH dehydrogenase [K03885; EC 1.6.5.9]
- petC (BkAM31D_11080): Cytochrome b6-f complex iron-sulfur subunit [K03886; EC 7.1.1.8]
- qcrB (BkAM31D_11085): Menaquinol-cytochrome c reductase cytochrome b subunit [K03887; EC 7.1.1.8]
- cccA_1 (BkAM31D_11090): Cytochrome c-551 precursor [K03888; EC 7.1.1.8]
- ctaB2 (BkAM31D_15510): Protoheme IX farnesyltransferase 2 [K02257; EC 2.5.1.141]
- caaD (BkAM31D_15490): Cytochrome c oxidase subunit 4B [K02277; EC 7.1.1.9]
- ctaE (BkAM31D_15495): Cytochrome c oxidase subunit 3 [K02276; EC 7.1.1.9]
- ctaD (BkAM31D_15500): Cytochrome c oxidase subunit 1 [K02274; EC 7.1.1.9]
- ctaC (BkAM31D_15505): Cytochrome c oxidase subunit 2 precursor [K02275; EC 7.1.1.9]
- ctaA (BkAM31D_15515): Heme A synthase [K02259; EC 1.17.99.9]
- ythA_1 (BkAM31D_03085): Putative cytochrome bd menaquinol oxidase subunit I [K00425; EC 7.1.1.7]
- ythA_2 (BkAM31D_03425): Putative cytochrome bd menaquinol oxidase subunit I [K00425; EC 7.1.1.7]
- ythB_1 (BkAM31D_03090): Putative cytochrome bd menaquinol oxidase subunit II [K00426; EC 7.1.1.7]
- ythB_2 (BkAM31D_03420): Putative cytochrome bd menaquinol oxidase subunit II [K00426; EC 7.1.1.7]
- atpA (BkAM31D_24380): ATP synthase subunit alpha [K02111; EC 7.1.2.2, 7.2.2.1]
- atpD (BkAM31D_24370): ATP synthase subunit beta [K02112; EC 7.1.2.2, 7.2.2.1]
- atpG (BkAM31D_24375): ATP synthase gamma chain [K02115]
- atpH (BkAM31D_24385): ATP synthase subunit delta [K02113]
- atpC (BkAM31D_24365): ATP synthase epsilon chain [K02114]
- atpB (BkAM31D_24400): ATP synthase subunit a [K02108]
- atpF (BkAM31D_24390): ATP synthase subunit b [K02109]
- atpE (BkAM31D_24395): ATP synthase subunit c [K02110]
- ppaC (BkAM31D_12660): Manganese-dependent inorganic pyrophosphatase [K15986; EC 3.6.1.1]
- ppaX_2 (BkAM31D_20615): Pyrophosphatase PpaX [K06019; EC 3.6.1.1]
- ppk_1 (BkAM31D_05525): Polyphosphate kinase [K00937; EC 2.7.4.1]
- ppk_2 (BkAM31D_07470): Polyphosphate kinase [K00937; EC 2.7.4.1]

Name of this pathway: Oxidative phosphorylation - Halalkalibacter krulwichiae
KEGG pathway bkw00190
Class: Metabolism > Energy metabolism

Modules complete in this genome:
- Cytochrome bc1 complex respiratory unit (M00151)
- Cytochrome c oxidase, prokaryotes (M00155)
- F-type ATPase, prokaryotes and chloroplasts (M00157)
